L-proline degradation into L-glutamate in Fusarium langsethiae

Class: Amino-acid degradation. Proteins placed by automatic annotation (unreviewed entries).

Sub-pathway: L-glutamate from L-proline
Step 2 of 2: L-glutamate gamma-semialdehyde dehydrogenase (EC 1.2.1.88). Genes: FLAG1_07935 (A0A0M9ETK9), FLAG1_02907 (A0A0N0V7U8)
  L-glutamate 5-semialdehyde + NAD(+) + H2O = L-glutamate + NADH + 2 H(+) [RHEA:30235]
